Organism: Methylacidiphilum infernorum V4, genome GCF_000019665.1 (Verrucomicrobiota); 2 of 27 orthologous groups of one pathway present.

- GspE, Type II secretion system/type IV pilus assembly ATPase GspE/PulE/PilB (COG2804): MINF_RS05265 (WP_148205150.1, 698 aa)
- PilF, Type IV pilus assembly pilotin PilF, contains TPR repeats (COG3063): MINF_RS06155 (WP_012463725.1, 268 aa)
Not found in this genome: EpsS (COG6003), FimT (COG4970), GspC (COG3031), GspD (COG1450), GspF (COG1459), GspL (COG4972), GspM (COG3166), GspN (COG6001), GspO (COG1989), GspO (COG2165), GspS (COG6002), ComE (COG4796), PulJ (COG4795), PilO (COG3167), FimV (COG3170), PilA (COG4969), PilE (COG4968), PilJ (COG6004), PilT (COG2805), PilV (COG4967), PilW (COG4966), PilX (COG4726), PilY1 (COG3419), PilX2 (COG6006), PilY2 (COG6005)

Pathway or system: Type II secretion/Type IV pili.
